Heme biosynthesis in Dissulfurimicrobium hydrothermale Sh68

Genome GCF_022026155.1 (Other_Bacteria); 11 of 14 orthologous groups present.

- GlnS, Glutamyl-tRNA synthetase (COG0008; EC 6.1.1.17): LGS26_RS02295 (WP_237889050.1, 500 aa)
  tRNA(Glu) + L-glutamate + ATP = L-glutamyl-tRNA(Glu) + AMP + diphosphate
- HemA, Glutamyl-tRNA reductase (COG0373; EC 1.2.1.70): LGS26_RS02745 (WP_237889133.1, 435 aa)
  (S)-4-amino-5-oxopentanoate + tRNA(Glu) + NADP(+) = L-glutamyl-tRNA(Glu) + NADPH + H(+)
- HemL, Glutamate-1-semialdehyde aminotransferase (COG0001; EC 5.4.3.8): LGS26_RS00600 (WP_237888760.1, 430 aa)
  (S)-4-amino-5-oxopentanoate = 5-aminolevulinate
- HemB, Delta-aminolevulinic acid dehydratase (porphobilinogen synthase) (COG0113; EC 4.2.1.24): LGS26_RS05315 (WP_237887639.1, 323 aa)
  2 5-aminolevulinate = porphobilinogen + 2 H2O + H(+)
- HemC, Porphobilinogen deaminase (COG0181; EC 2.5.1.61): LGS26_RS08460 (WP_237889923.1, 311 aa)
  4 porphobilinogen + H2O = hydroxymethylbilane + 4 NH4(+)
- HemD, Uroporphyrinogen-III synthase (COG1587; EC 4.2.1.75): LGS26_RS08465 (WP_237888443.1, 518 aa)
  hydroxymethylbilane = uroporphyrinogen III + H2O
- HemE, Uroporphyrinogen-III decarboxylase (COG0407; EC 4.1.1.37): LGS26_RS05655 (WP_237887766.1, 340 aa)
  uroporphyrinogen III + 4 H(+) = coproporphyrinogen III + 4 CO2
- HemN, Coproporphyrinogen III oxidase, SAM-dependent (COG0635; EC 1.3.98.3): LGS26_RS07335 (WP_237888236.1, 379 aa)
  coproporphyrinogen III + 2 S-adenosyl-L-methionine = protoporphyrinogen IX + 2 5'-deoxyadenosine + 2 L-methionine + 2 CO2
- HemY, Protoporphyrinogen IX oxidase (COG1232; EC 1.3.3.4): LGS26_RS05665 (WP_237887770.1, 457 aa)
  protoporphyrinogen IX + 3 O2 = protoporphyrin IX + 3 H2O2
- HemH, Protoheme ferro-lyase (ferrochelatase) (COG0276; EC 4.99.1.1): LGS26_RS05660 (WP_237887768.1, 330 aa)
- CysG2, Siroheme synthase (precorrin-2 oxidase/ferrochelatase domain) (COG1648; EC 1.3.1.76): LGS26_RS02755 (WP_237889135.1, 232 aa)
  precorrin-2 + NAD(+) = sirohydrochlorin + NADH + 2 H(+)
Not found in this genome: HemF (COG0408), FldA (COG0716), HemJ (COG1981)
